Cell wall biosynthesis in Pediococcus pentosaceus IE 3
Subsystem of AGORA2 Pediococcus pentosaceus IE 3, a genome-scale metabolic model of Pediococcus pentosaceus IE 3, version 2.01. It holds 72 reactions and 35 genes.
Reactions are grouped by the subsystem they have in other AGORA2 strains.

1. R07384 (CDPEAS)
   CMP + 2 H+ + Plasmenylethanolamine <-> 1-Alkenyl-2-acylglycerol + CDP-ethanolamine(1-)  (cytoplasm)
   Genes: WP_002833494.1 or PCPN_RS03830

2. CDP-glycerol polyglycerophosphate glycerophosphotransferase (CDPGLYCGPT)
   N-Acetyl-beta-D-mannosaminyl-1,4-N-acetyl-D- glucosaminyldiphosphoundecaprenol + 45 CDPglycerol <-> 45 CMP + 45 H+ + Prenol-45n teichoic acid  (cytoplasm)
   Genes: PCPN_RS03460 and (PCPN_RS03455 or PCPN_RS08995)

3. D-alanine-polyphosphoribitol ligase (ALAPGPL)
   45 D-alanine + 45 ATP + Prenol-45n teichoic acid -> 45 AMP + 45 H2O + 45 Diphosphate + Prenol-45n teichoic acid-alanine substituted  (cytoplasm)
   Genes: PCPN_RS01425 and (WP_002832982.1 or PCPN_RS01420) and PCPN_RS01410 and PCPN_RS01415

4. Teichoic acid D-alanine substituted export (TECAAE)
   Peptidoglycan polymer (n-1 subunits) + Prenol-45n teichoic acid-alanine substituted <-> glycerol teichoic acid (n=45), linked, D-ala substituted + Undecaprenyl phosphate  (cytoplasm)
   Genes: PCPN_RS01360 and PCPN_RS01355

5. UDP-N-acetylglucosamine:undecaprenylphosphate N-acetylglucosamine -1-phosphate transferase (ACGAMT), EC 2.7.8.33
   UDP-N-acetyl-alpha-D-glucosamine(2-) + Undecaprenyl phosphate -> UMP + Undecaprenyl diphospho N-acetyl-glucosamine  (cytoplasm)
   Genes: PCPN_RS08200

6. Minor teichoic acid synthesis (n=30) (TECA4S)
   H2O + 30 UDP-N-acetyl-D-galactosamine(2-) + 30 UDPglucose <-> minor teichoic acid (acetylgalactosamine glucose phosphate, n=30) + 30 UDP + 30 UMP  (cytoplasm)

7. phospho-N-acetylmuramoyl-pentapeptide-transferase (gamma-glutamate) (PAPPT2), EC 2.7.8.13
   UDP-N-acetylmuramoyl-L-alanyl-gamma-D-glutamyl-L-lysyl-D-alanyl-D-alanine + Undecaprenyl phosphate -> Undecaprenyl-diphospho-N-acetylmuramoyl-L-alanyl-gamma-D-glutamyl-L-lysyl-D-alanyl-D-alanine + UMP  (cytoplasm)
   Genes: WP_002833494.1 or PCPN_RS03830

8. UDP-N-acetylglucosamine-N-acetylmuramyl-(pentapeptide)pyrophosphoryl-undecaprenol N-acetylglucosamine transferase (UAGPT2), EC 2.4.1.227
   Undecaprenyl-diphospho-N-acetylmuramoyl-L-alanyl-gamma-D-glutamyl-L-lysyl-D-alanyl-D-alanine + UDP-N-acetyl-alpha-D-glucosamine(2-) -> H+ + Undecaprenyl-diphospho-N-acetylmuramoyl-(N-acetylglucosamine)-L-alanyl-gamma-D-glutamyl-L-lysyl-D-alanyl-D-alanine + UDP  (cytoplasm)
   Genes: WP_011673542.1 or PCPN_RS03820

9. glutamine synthetase (uaaGgla) (GLNSP2), EC 6.3.1.2
   ATP + Ammonium + Undecaprenyl-diphospho-N-acetylmuramoyl-(N-acetylglucosamine)-L-alanyl-gamma-D-glutamyl-L-lysyl-D-alanyl-D-alanine -> ADP + H+ + phosphate + Undecaprenyl-diphospho-N-acetylmuramoyl-(N-acetylglucosamine)-L-alanyl-D-isoglutaminyl-L-lysyl-D-alanyl-D-alanine  (cytoplasm)
   Genes: PCPN_RS04045

10. phospho-N-acetylmuramoyl-pentapeptide-transferase (meso-2,6-diaminopimelate) (PAPPT3), EC 2.7.8.13
   Undecaprenyl phosphate + UDP-N-acetylmuramoyl-L-alanyl-D-glutamyl-meso-2,6-diaminopimeloyl-D-alanyl-D-alanine -> Undecaprenyl-diphospho-N-acetylmuramoyl-L-alanyl-D-glutamyl-meso-2,6-diaminopimeloyl-D-alanyl-D-alanine + UMP  (cytoplasm)
   Genes: PCPN_RS03830 or WP_002833494.1

11. UDP-N-acetylglucosamine-N-acetylmuramyl-(pentapeptide)pyrophosphoryl-undecaprenol N-acetylglucosamine transferase (UAGPT3), EC 2.4.1.227
   UDP-N-acetyl-alpha-D-glucosamine(2-) + Undecaprenyl-diphospho-N-acetylmuramoyl-L-alanyl-D-glutamyl-meso-2,6-diaminopimeloyl-D-alanyl-D-alanine -> H+ + Undecaprenyl-diphospho-N-acetylmuramoyl-(N-acetylglucosamine)-L-ala-D-glu-meso-2,6-diaminopimeloyl-D-ala-D-ala + UDP  (cytoplasm)
   Genes: WP_011673542.1 or PCPN_RS03820

12. glutamine synthetase (uaagmda) (GLNSP3), EC 6.3.1.2
   ATP + Ammonium + Undecaprenyl-diphospho-N-acetylmuramoyl-(N-acetylglucosamine)-L-ala-D-glu-meso-2,6-diaminopimeloyl-D-ala-D-ala -> ADP + H+ + phosphate + Undecaprenyl-diphospho-N-acetylmuramoyl-(N-acetylglucosamine)-L-alanyl-D-glutaminyl-meso-2,6-diaminopimeloyl-D-alanyl-D-alanine  (cytoplasm)
   Genes: PCPN_RS04045

13. Peptidoglycan subunit synthesis (PEPGLY)
   Peptidoglycan polymer (n-1 subunits) + H+ + Undecaprenyl-diphospho-N-acetylmuramoyl-(N-acetylglucosamine)-L-ala-D-glu-meso-2,6-diaminopimeloyl-D-ala-D-ala -> Peptidoglycan polymer (n subunits) + CO2 + Undecaprenyl diphosphate  (cytoplasm)
   Genes: PCPN_RS01705 or PCPN_RS05325

14. undecaprenyl-diphosphatase (UDCPDP), EC 3.6.1.27
   H2O + Undecaprenyl diphosphate -> H+ + phosphate + Undecaprenyl phosphate  (cytoplasm)

15. Teichoic acid glucose substituted export (TECAGE)
   Peptidoglycan polymer (n-1 subunits) + Prenol-45n teichoic acid-glucose substituted <-> glycerol teichoic acid (n=45), linked, glucose substituted + Undecaprenyl phosphate  (cytoplasm)
   Genes: PCPN_RS01355 and PCPN_RS01360

16. Teichoic acid unsubstituted export (TECAUE)
   Peptidoglycan polymer (n-1 subunits) + Prenol-45n teichoic acid <-> glycerol teichoic acid (n=45), linked, unsubstituted + Undecaprenyl phosphate  (cytoplasm)
   Genes: PCPN_RS01355 and PCPN_RS01360

17. Polyglycerol-phosphate alpha-glucosyltransferase (PGPGT)
   Prenol-45n teichoic acid + 45 UDPglucose <-> 45 H+ + Prenol-45n teichoic acid-glucose substituted + 45 UDP  (cytoplasm)
   Genes: PCPN_RS08390 or PCPN_RS08385

18. Ethanolamine ammonia-lyase (ETHAAL), EC 4.3.1.7
   Ethanolamine -> Acetaldehyde + Ammonium  (cytoplasm)
   Genes: PCPN_RS07795 or WP_002834364.1

19. glucosamine-1-phosphate N-acetyltransferase (G1PACT), EC 2.3.1.157
   Acetyl-CoA + D-Glucosamine 1-phosphate -> N-Acetyl-D-glucosamine 1-phosphate + CoA + H+  (cytoplasm)
   Genes: 1133596.3.58_5_4.peg

20. glutamine synthetase (uaaAgld) (GLNSP1), EC 6.3.1.2
   ATP + Ammonium + Undecaprenyl-diphospho-N-acetylmuramoyl-(N-acetylglucosamine)-L-alanyl-D-glutamyl-L-lysyl-D-alanyl-D-alanine -> ADP + H+ + phosphate + Undecaprenyl-diphospho-N-acetylmuramoyl-(N-acetylglucosamine)-L-alanyl-D-glutaminyl-L-lysyl-D-alanyl-D-alanine  (cytoplasm)
   Genes: PCPN_RS04045

21. Hexadecanoyl(palmitoyl)-glycerol-3-phosphate O-acyltransferase (HDG3PACT)
   Glycerol 3-phosphate + fa6coa,Iso-C16:0 CoA Isohexadecanoyl-CoA <-> 1-hexadecanoyl-sn-glycerol 3-phosphate + CoA  (cytoplasm)
   Genes: PCPN_RS04235 and PCPN_RS01870

22. isoheptadecanoyl-UDP-glucosyltransferase (monoglucosyl) (IHDUDPMG)
   1,2-Diisoheptadecanoyl-sn-glycerol + UDPglucose <-> H+ + Monoglucosyl-1,2 diisoheptadecanoylglycerol + UDP  (cytoplasm)

23. isoheptadecanoyl-UDP-glucosyltransferase (diglucosyl) (IHDUDPG)
   Monoglucosyl-1,2 diisoheptadecanoylglycerol + UDPglucose <-> Diglucosyl-1,2 diisoheptadecanoylglycerol + H+ + UDP  (cytoplasm)

24. isoheptadecanoyl-lipoteichoic acid synthesis (n=24), linked, unsubstituted (TECA1SI17), EC 2.7.8.12
   24 CDPglycerol + Diglucosyl-1,2 diisoheptadecanoylglycerol <-> 24 CMP + 24 H+ + Isoheptadecanoyllipoteichoic acid (n=24), linked, unsubstituted  (cytoplasm)
   Genes: PCPN_RS03455 or PCPN_RS08995

25. Isoheptadecanoyl-lipoteichoic acid synthesis n=24 linked glucose substituted (TECA2SI17)
   Isoheptadecanoyllipoteichoic acid (n=24), linked, unsubstituted + 24 UDPglucose <-> 24 H+ + Isoheptadecanoyllipoteichoic acid (n=24), linked, glucose substituted + 24 UDP  (cytoplasm)
   Genes: PCPN_RS08385 or PCPN_RS08390

26. Isoheptadecanoyl-lipoteichoic acid synthesis n=24 unlinked D-alanine substituted (TECA3SI17)
   24 D-alanine + 24 ATP + Isoheptadecanoyllipoteichoic acid (n=24), linked, unsubstituted -> 24 AMP + 24 H2O + Isoheptadecanoyllipoteichoic acid (n=24), linked, D-alanine substituted + 24 Diphosphate  (cytoplasm)
   Genes: PCPN_RS01425

27. isoheptadecanoyl-lipoteichoic acid synthesis (n=24), linked, N-acetylglucosamine substituted (TECA5SI17), EC 2.7.8.-
   Isoheptadecanoyllipoteichoic acid (n=24), linked, unsubstituted + 24 UDP-N-acetyl-alpha-D-glucosamine(2-) <-> 24 H+ + Isoheptadecanoyllipoteichoic acid (n=24), linked, N-acetyl-D-glucosamine + 24 UDP  (cytoplasm)
   Genes: PCPN_RS08200

28. phosphoglucosamine mutase (PGAMT), EC 5.4.2.10
   D-Glucosamine 1-phosphate <-> D-Glucosamine 6-phosphate  (cytoplasm)
   Genes: 1133596.3.1283_3.peg

29. Stearoyl-glycerol-3-phosphate O-acyltransferase (SGAT)
   Glycerol 3-phosphate + Stearoyl-CoA (n-C18:0CoA) -> 1-octadecanoyl-sn-glycerol 3-phosphate + CoA  (cytoplasm)
   Genes: PCPN_RS04235 and PCPN_RS01870

30. Stearoyl-UDP-glucosyltransferase monoglucosyl (SUDPMGT)
   1,2-Diacyl-sn-glycerol (dioctadecanoyl, n-C18:0) + UDPglucose -> H+ + Monoglucosyl-1,2 distearoylglycerol + UDP  (cytoplasm)

31. Stearoyl-UDP-glucosyltransferase diglucosyl (SUDPDGT)
   Monoglucosyl-1,2 distearoylglycerol + UDPglucose -> Diglucosyl-1,2 distearoylglycerol + H+ + UDP  (cytoplasm)

32. stearoyl-lipoteichoic acid synthesis (n=24), linked, unsubstituted (TECA1S180), EC 2.7.8.12
   24 CDPglycerol + Diglucosyl-1,2 distearoylglycerol <-> 24 CMP + 24 H+ + Stearoyllipoteichoic acid (n=24), linked, unsubstituted  (cytoplasm)
   Genes: PCPN_RS03455 or PCPN_RS08995

33. Stearoyl-lipoteichoic acsd synthesis n=24 linked glucose substituted (TECA2S180)
   Stearoyllipoteichoic acid (n=24), linked, unsubstituted + 24 UDPglucose <-> 24 H+ + Stearoyllipoteichoic acid (n=24), linked, glucose substituted + 24 UDP  (cytoplasm)
   Genes: PCPN_RS08390 or PCPN_RS08385

34. Stearoyl-lipoteichoic acid synthesis n=24 unlinked D-alanine substituted (TECA3S180)
   24 D-alanine + 24 ATP + Stearoyllipoteichoic acid (n=24), linked, unsubstituted -> 24 AMP + 24 H2O + 24 Diphosphate + Stearoyllipoteichoic acid (n=24), linked, D-alanine substituted  (cytoplasm)
   Genes: PCPN_RS01425

35. stearoyl-lipoteichoic acid synthesis (n=24), linked, N-acetylglucosamine substituted (TECA5S180), EC 2.7.8.-
   Stearoyllipoteichoic acid (n=24), linked, unsubstituted + 24 UDP-N-acetyl-alpha-D-glucosamine(2-) <-> 24 H+ + Stearoyllipoteichoic acid (n=24), linked, N-acetyl-D-glucosamine + 24 UDP  (cytoplasm)
   Genes: PCPN_RS08200

36. Tetradecanoyl-CoA(myristoyl)-glycerol-3-phosphate O-acyltransferase (TDG3PACT)
   Glycerol 3-phosphate + Tetradecanoyl-CoA (n-C14:0CoA) <-> 1-tetradecanoyl-sn-glycerol 3-phosphate + CoA  (cytoplasm)
   Genes: PCPN_RS04235 and PCPN_RS01870

37. DTDP-4-Dehydrorhamnose 3, 5-Epimerase (TDPDRE), EC 5.1.3.13
   dTDP-4-dehydro-6-deoxy-alpha-D-glucose(2-) -> dTDP-4-dehydro-6-deoxy-L-mannose(2-)  (cytoplasm)
   Genes: PCPN_RS06125 or WP_002833944.1

38. myristoyl-lipoteichoic acid synthesis (n=24), linked, unsubstituted (TECA1S140), EC 2.7.8.12
   24 CDPglycerol + Diglucosyl-1,2 dimyristoylglycerol <-> 24 CMP + 24 H+ + Myristoyllipoteichoic acid (n=24), linked, unsubstituted  (cytoplasm)
   Genes: PCPN_RS08995 or PCPN_RS03455

39. Myristoyl-lipoteichoic acid synthesis n=24 linked glucose substituted (TECA2S140)
   Myristoyllipoteichoic acid (n=24), linked, unsubstituted + 24 UDPglucose <-> 24 H+ + Myristoyllipoteichoic acid (n=24), linked, glucose substituted + 24 UDP  (cytoplasm)
   Genes: PCPN_RS08390 or PCPN_RS08385

40. Myristoyl-lipoteichoic acid synthesis n=24 unlinked D-alanine substituted (TECA3S140)
   24 D-alanine + 24 ATP + Myristoyllipoteichoic acid (n=24), linked, unsubstituted -> 24 AMP + 24 H2O + Myristoyllipoteichoic acid (n=24), linked, D-alanine substituted + 24 Diphosphate  (cytoplasm)
   Genes: PCPN_RS01425

41. myristoyl-lipoteichoic acid synthesis (n=24), linked, N-acetylglucosamine substituted (TECA5S140), EC 2.7.8.-
   Myristoyllipoteichoic acid (n=24), linked, unsubstituted + 24 UDP-N-acetyl-alpha-D-glucosamine(2-) <-> 24 H+ + Myristoyllipoteichoic acid (n=24), linked, N-acetyl-D-glucosamine + 24 UDP  (cytoplasm)
   Genes: PCPN_RS08200

42. palmitoyl-lipoteichoic acid synthesis (n=24), linked, unsubstituted (TECA1S160), EC 2.7.8.12
   24 CDPglycerol + Diglucosyl-1,2 dipalmitoylglycerol <-> 24 CMP + 24 H+ + Palmitoyllipoteichoic acid (n=24), linked, unsubstituted  (cytoplasm)
   Genes: PCPN_RS08995 or PCPN_RS03455

43. Palmitoyl-lipoteichoic acid synthesis n=24 linked glucose substituted (TECA2S160)
   Palmitoyllipoteichoic acid (n=24), linked, unsubstituted + 24 UDPglucose <-> 24 H+ + Palmitoyllipoteichoic acid (n=24), linked, glucose substituted + 24 UDP  (cytoplasm)
   Genes: PCPN_RS08390 or PCPN_RS08385

44. Palmitoyl-lipoteichoic acid synthesis n=24 unlinked D-alanine substituted (TECA3S160)
   24 D-alanine + 24 ATP + Palmitoyllipoteichoic acid (n=24), linked, unsubstituted -> 24 AMP + 24 H2O + Palmitoyllipoteichoic acid (n=24), linked, D-alanine substituted + 24 Diphosphate  (cytoplasm)
   Genes: PCPN_RS01425

45. palmitoyl-lipoteichoic acid synthesis (n=24), linked, N-acetylglucosamine substituted (TECA5S160), EC 2.7.8.-
   Palmitoyllipoteichoic acid (n=24), linked, unsubstituted + 24 UDP-N-acetyl-alpha-D-glucosamine(2-) <-> 24 H+ + Palmitoyllipoteichoic acid (n=24), linked, N-acetyl-D-glucosamine + 24 UDP  (cytoplasm)
   Genes: PCPN_RS08200

46. anteisopentadecanoyl-lipoteichoic acid synthesis (n=24), linked, unsubstituted (TECA1SAI15), EC 2.7.8.12
   24 CDPglycerol + Diglucosyl-1,2 dianteisopentadecanoylglycerol <-> Anteisopentadecanoyllipoteichoic acid (n=24), linked, unsubstituted + 24 CMP + 24 H+  (cytoplasm)
   Genes: PCPN_RS08995 or PCPN_RS03455

47. Anteisopentadecanoyl-lipoteichoic acid synthesis n=24 linked glucose substituted (TECA2SAI15)
   Anteisopentadecanoyllipoteichoic acid (n=24), linked, unsubstituted + 24 UDPglucose <-> Anteisopentadecanoyllipoteichoic acid (n=24), linked, glucose substituted + 24 H+ + 24 UDP  (cytoplasm)
   Genes: PCPN_RS08385 or PCPN_RS08390

48. Anteisopentadecanoyl-lipoteichoic acid synthesis n=24 unlinked D-alanine substituted (TECA3SAI15)
   Anteisopentadecanoyllipoteichoic acid (n=24), linked, unsubstituted + 24 D-alanine + 24 ATP -> Anteisopentadecanoyllipoteichoic acid (n=24), linked, D-alanine substituted + 24 AMP + 24 H2O + 24 Diphosphate  (cytoplasm)
   Genes: PCPN_RS01425

49. anteisopentadecanoyl-lipoteichoic acid synthesis (n=24), linked, N-acetylglucosamine substituted (TECA5SAI15), EC 2.7.8.-
   Anteisopentadecanoyllipoteichoic acid (n=24), linked, unsubstituted + 24 UDP-N-acetyl-alpha-D-glucosamine(2-) <-> Anteisopentadecanoyllipoteichoic acid (n=24), linked, N-acetyl-D-glucosamine + 24 H+ + 24 UDP  (cytoplasm)
   Genes: PCPN_RS08200

50. anteisoheptadecanoyl-lipoteichoic acid synthesis (n=24), linked, unsubstituted (TECA1SAI17), EC 2.7.8.12
   24 CDPglycerol + Diglucosyl-1,2 dianteisoheptadecanoylglycerol <-> Anteisoheptadecanoyllipoteichoic acid (n=24), linked, unsubstituted + 24 CMP + 24 H+  (cytoplasm)
   Genes: PCPN_RS03455 or PCPN_RS08995

51. Anteisoheptadecanoyl-lipoteichoic acid synthesis n=24 linked glucose substituted (TECA2SAI17)
   Anteisoheptadecanoyllipoteichoic acid (n=24), linked, unsubstituted + 24 UDPglucose <-> Anteisoheptadecanoyllipoteichoic acid (n=24), linked, glucose substituted + 24 H+ + 24 UDP  (cytoplasm)
   Genes: PCPN_RS08390 or PCPN_RS08385

52. Anteisoheptadecanoyl-lipoteichoic acid synthesis n=24 unlinked D-alanine substituted (TECA3SAI17)
   Anteisoheptadecanoyllipoteichoic acid (n=24), linked, unsubstituted + 24 D-alanine + 24 ATP -> Anteisoheptadecanoyllipoteichoic acid (n=24), linked, D-alanine substituted + 24 AMP + 24 H2O + 24 Diphosphate  (cytoplasm)
   Genes: PCPN_RS01425

53. anteisoheptadecanoyl-lipoteichoic acid synthesis (n=24), linked, N-acetylglucosamine substituted (TECA5SAI17), EC 2.7.8.-
   Anteisoheptadecanoyllipoteichoic acid (n=24), linked, unsubstituted + 24 UDP-N-acetyl-alpha-D-glucosamine(2-) <-> Anteisoheptadecanoyllipoteichoic acid (n=24), linked, N-acetyl-D-glucosamine + 24 H+ + 24 UDP  (cytoplasm)
   Genes: PCPN_RS08200

54. isotetradecanoyl-lipoteichoic acid synthesis (n=24), linked, unsubstituted (TECA1SI14), EC 2.7.8.12
   24 CDPglycerol + Diglucosyl-1,2 diisotetradecanoylglycerol <-> 24 CMP + 24 H+ + Isotetradecanoyllipoteichoic acid (n=24), linked, unsubstituted  (cytoplasm)
   Genes: PCPN_RS03455 or PCPN_RS08995

55. Isotetradecanoyl-lipoteichoic acid synthesis n=24 linked glucose substituted (TECA2SI14)
   Isotetradecanoyllipoteichoic acid (n=24), linked, unsubstituted + 24 UDPglucose <-> 24 H+ + Isotetradecanoyllipoteichoic acid (n=24), linked, glucose substituted + 24 UDP  (cytoplasm)
   Genes: PCPN_RS08385 or PCPN_RS08390

56. Isotetradecanoyl-lipoteichoic acid synthesis n=24 unlinked D-alanine substituted (TECA3SI14)
   24 D-alanine + 24 ATP + Isotetradecanoyllipoteichoic acid (n=24), linked, unsubstituted -> 24 AMP + 24 H2O + Isotetradecanoyllipoteichoic acid (n=24), linked, D-alanine substituted + 24 Diphosphate  (cytoplasm)
   Genes: PCPN_RS01425

57. isotetradecanoyl-lipoteichoic acid synthesis (n=24), linked, N-acetylglucosamine substituted (TECA5SI14), EC 2.7.8.-
   Isotetradecanoyllipoteichoic acid (n=24), linked, unsubstituted + 24 UDP-N-acetyl-alpha-D-glucosamine(2-) <-> 24 H+ + Isotetradecanoyllipoteichoic acid (n=24), linked, N-acetyl-D-glucosamine + 24 UDP  (cytoplasm)
   Genes: PCPN_RS08200

58. isopentadecanoyl-lipoteichoic acid synthesis (n=24), linked, unsubstituted (TECA1SI15), EC 2.7.8.12
   24 CDPglycerol + Diglucosyl-1,2 diisopentadecanoylglycerol <-> 24 CMP + 24 H+ + Isopentadecanoyllipoteichoic acid (n=24), linked, unsubstituted  (cytoplasm)
   Genes: PCPN_RS03455 or PCPN_RS08995

59. Isopentadecanoyl-lipoteichoic acid synthesis n=24 linked glucose substituted (TECA2SI15)
   Isopentadecanoyllipoteichoic acid (n=24), linked, unsubstituted + 24 UDPglucose <-> 24 H+ + Isopentadecanoyllipoteichoic acid (n=24), linked, glucose substituted + 24 UDP  (cytoplasm)
   Genes: PCPN_RS08390 or PCPN_RS08385

60. Isopentadecanoyl-lipoteichoic acid synthesis n=24 unlinked D-alanine substituted (TECA3SI15)
   24 D-alanine + 24 ATP + Isopentadecanoyllipoteichoic acid (n=24), linked, unsubstituted -> 24 AMP + 24 H2O + Isopentadecanoyllipoteichoic acid (n=24), linked, D-alanine substituted + 24 Diphosphate  (cytoplasm)
   Genes: PCPN_RS01425

61. isopentadecanoyl-lipoteichoic acid synthesis (n=24), linked, N-acetylglucosamine substituted (TECA5SI15), EC 2.7.8.-
   Isopentadecanoyllipoteichoic acid (n=24), linked, unsubstituted + 24 UDP-N-acetyl-alpha-D-glucosamine(2-) <-> 24 H+ + Isopentadecanoyllipoteichoic acid (n=24), linked, N-acetyl-D-glucosamine + 24 UDP  (cytoplasm)
   Genes: PCPN_RS08200

62. isohexadecanoyl-lipoteichoic acid synthesis (n=24), linked, unsubstituted (TECA1SI16), EC 2.7.8.12
   24 CDPglycerol + Diglucosyl-1,2 diisohexadecanoylglycerol <-> 24 CMP + 24 H+ + Isohexadecanoyllipoteichoic acid (n=24), linked, unsubstituted  (cytoplasm)
   Genes: PCPN_RS08995 or PCPN_RS03455

63. Isohexadecanoyl-lipoteichoic acid synthesis n=24 linked glucose substituted (TECA2SI16)
   Isohexadecanoyllipoteichoic acid (n=24), linked, unsubstituted + 24 UDPglucose <-> 24 H+ + Isohexadecanoyllipoteichoic acid (n=24), linked, glucose substituted + 24 UDP  (cytoplasm)
   Genes: PCPN_RS08390 or PCPN_RS08385

64. Isohexadecanoyl-lipoteichoic acid synthesis n=24 unlinked D-alanine substituted (TECA3SI16)
   24 D-alanine + 24 ATP + Isohexadecanoyllipoteichoic acid (n=24), linked, unsubstituted -> 24 AMP + 24 H2O + Isohexadecanoyllipoteichoic acid (n=24), linked, D-alanine substituted + 24 Diphosphate  (cytoplasm)
   Genes: PCPN_RS01425

65. isohexadecanoyl-lipoteichoic acid synthesis (n=24), linked, N-acetylglucosamine substituted (TECA5SI16), EC 2.7.8.-
   Isohexadecanoyllipoteichoic acid (n=24), linked, unsubstituted + 24 UDP-N-acetyl-alpha-D-glucosamine(2-) <-> 24 H+ + Isohexadecanoyllipoteichoic acid (n=24), linked, N-acetyl-D-glucosamine + 24 UDP  (cytoplasm)
   Genes: PCPN_RS08200

66. UDP-N-acetylenolpyruvoylglucosamine reductase (UAPGR), EC 1.1.1.158
   H+ + NADPH + UDP-N-acetyl-3-O-(1-carboxyvinyl)-D-glucosamine -> NADP+ + UDP-N-acetylmuramate  (cytoplasm)
   Genes: WP_002834046.1 or PCPN_RS06535

67. UDP-N-acetylmuramoyl-L-alanine synthetase (UAMAS), EC 6.3.2.8
   L-alanine + ATP + UDP-N-acetylmuramate -> ADP + H+ + phosphate + UDP-N-acetylmuramoyl-L-alanine  (cytoplasm)
   Genes: PCPN_RS05395

68. UDP-N-acetylmuramoyl-L-alanyl-D-glutamate synthetase (UAMAGS), EC 6.3.2.9
   ATP + D-Glutamate + UDP-N-acetylmuramoyl-L-alanine -> ADP + H+ + phosphate + UDP-N-acetylmuramoyl-L-alanyl-D-glutamate  (cytoplasm)
   Genes: PCPN_RS03825

69. UDP-N-acetylmuramoyl-L-alanyl-D-glutamate:L-lysine ligase (AMAGLL)
   ATP + L-lysine + UDP-N-acetylmuramoyl-L-alanyl-D-glutamate <-> ADP + H+ + phosphate + UDP-N-acetylmuramoyl-L-alanyl-alpha-D-glutamyl-L-lysine  (cytoplasm)
   Genes: PCPN_RS04000 or WP_011673216.1

70. UDP-N-acetylmuramoyl-L-alanyl-D-glutamyl-meso-2,6-diaminopimelate synthetase (UAAGDS), EC 6.3.2.13
   meso-2,6-Diaminoheptanedioate + ATP + UDP-N-acetylmuramoyl-L-alanyl-D-glutamate -> ADP + H+ + phosphate + UDP-N-acetylmuramoyl-L-alanyl-D-gamma-glutamyl-meso-2,6-diaminopimelate  (cytoplasm)

71. UDP-N-acetylmuramoyl-L-alanyl-D-glutamyl-meso-2,6-diaminopimeloyl-D-alanyl-D-alanine synthetase (UGMDDS), EC 6.3.2.15
   D-Alanyl-D-alanine + ATP + UDP-N-acetylmuramoyl-L-alanyl-D-gamma-glutamyl-meso-2,6-diaminopimelate -> ADP + H+ + phosphate + UDP-N-acetylmuramoyl-L-alanyl-D-glutamyl-meso-2,6-diaminopimeloyl-D-alanyl-D-alanine  (cytoplasm)

72. Undecaprenyl diphosphate synthase (UDCPDPS), EC 2.5.1.31
   Farnesyl diphosphate + 8 Isopentenyl diphosphate -> 8 Diphosphate + Undecaprenyl diphosphate  (cytoplasm)
   Genes: PCPN_RS04430